LPS core biosynthesis in Neisseria weixii

Class: Bacterial outer membrane biogenesis. Proteins placed by automatic annotation (unreviewed entries).

Member: lipid IVA 3-deoxy-D-manno-octulosonic acid transferase (EC 2.4.99.12). Genes: EGK74_09655 (A0A3N4MVF6)
  lipid IVA (E. coli) + CMP-3-deoxy-beta-D-manno-octulosonate = alpha-Kdo-(2->6)-lipid IVA (E. coli) + CMP + H(+) [RHEA:28066]
